Organism: Parahoeflea olei. Proteins placed by automatic annotation (unreviewed entries).

Member: molybdopterin synthase (EC 2.8.1.12). Genes: AWJ14_15280 (A0A1C1YQW1)
  2 [molybdopterin-synthase sulfur-carrier protein]-C-terminal-Gly-aminoethanethioate + cyclic pyranopterin phosphate + H2O = molybdopterin + 2 [molybdopterin-synthase sulfur-carrier protein]-C-terminal Gly-Gly + 2 H(+) [RHEA:26333]
Member: molybdopterin adenylyltransferase (EC 2.7.7.75). Genes: AWJ14_06670 (A0A1C1YQL0)
  molybdopterin + ATP + H(+) = adenylyl-molybdopterin + diphosphate [RHEA:31331]
Member: molybdopterin molybdotransferase (EC 2.10.1.1). Genes: AWJ14_16630 (A0A1C1YSR0)
  adenylyl-molybdopterin + molybdate = Mo-molybdopterin + AMP + H(+) [RHEA:35047]
Member: GTP 3',8-cyclase (EC 4.1.99.22). Genes: moaA (AWJ14_19990, A0A1C1YSN2), moaA (AWJ14_03815, A0A1C1YX07)
  GTP + AH2 + S-adenosyl-L-methionine = (8S)-3',8-cyclo-7,8-dihydroguanosine 5'-triphosphate + 5'-deoxyadenosine + L-methionine + A + H(+) [RHEA:49576]
Member: cyclic pyranopterin monophosphate synthase (EC 4.6.1.17). Genes: moaC (AWJ14_16625, A0A1C1YSR5)
  (8S)-3',8-cyclo-7,8-dihydroguanosine 5'-triphosphate = cyclic pyranopterin phosphate + diphosphate [RHEA:49580]

Pathway: molybdopterin biosynthesis (cofactor biosynthesis) in Parahoeflea olei.
